Type II diabetes mellitus - Macaca fascicularis (crab-eating macaque)
KEGG pathway mcf04930
Organism: Macaca fascicularis (crab-eating macaque) (Eukaryotes > Animals > Mammals > Primates)
Projected from a reference pathway through KEGG orthologs, so not all of it need apply to this organism.
Class: Human Diseases > Endocrine and metabolic disease

Insulin resistance is strongly associated with type II diabetes. "Diabetogenic" factors including FFA, TNFalpha and cellular stress induce insulin resistance through inhibition of IRS1 functions. Serine/threonine phosphorylation, interaction with SOCS, regulation of the expression, modification of the cellular localization, and degradation represent the molecular mechanisms stimulated by them. Various kinases (ERK, JNK, IKKbeta, PKCzeta, PKCtheta and mTOR) are involved in this process. The development of type II diabetes requires impaired beta-cell function. Chronic hyperglycemia has been shown to induce multiple defects in beta-cells. Hyperglycemia has been proposed to lead to large amounts of reactive oxygen species (ROS) in beta-cells, with subsequent damage to cellular components including PDX-1. Loss of PDX-1, a critical regulator of insulin promoter activity, has also been proposed as an important mechanism leading to beta-cell dysfunction. Although there is little doubt as to the importance of genetic factors in type II diabetes, genetic analysis is difficult due to complex interaction among multiple susceptibility genes and between genetic and environmental factors. Genetic studies have therefore given very diverse results. Kir6.2 and IRS are two of the candidate genes. It is known that Kir6.2 and IRS play central roles in insulin secretion and insulin signal transmission, respectively.

Interactions and regulation (reference wiring, genes placed by orthology)
  ADIPOQ acts indirectly on SLC2A4.
  INS activates INSR.
  INSR activates IRS1 and IRS1/IRS2/IRS4.
  INSR acts indirectly on MAPK3/MAPK1.
  IRS1/IRS2/IRS4 activates PIK3CA group (PIK3CA, PIK3CB, PIK3CD, PIK3R1, PIK3R2, PIK3R3).
  PIK3CA group acts indirectly on SLC2A4, MTOR and PRKCZ.
  PRKCZ inhibits IRS1/IRS2/IRS4 by phosphorylation.
  MTOR inhibits IRS1/IRS2/IRS4 by phosphorylation.
  IRS1 activates PIK3CA group.
  MAPK3/MAPK1 acts indirectly on IRS1/IRS2/IRS4.
  TNF acts indirectly on IKBKB, MAPK9/MAPK10/MAPK8 and MTOR.
  MAPK9/MAPK10/MAPK8 inhibits IRS1/IRS2/IRS4 by phosphorylation.
  MAPK9/MAPK10/MAPK8 is linked to Fatty acid (relation type not given).
  IKBKB inhibits IRS1/IRS2/IRS4 by phosphorylation.
  IKBKB is linked to Fatty acid (relation type not given).
  SOCS1 group (SOCS1, SOCS2, SOCS3, SOCS4) inhibits IRS1/IRS2/IRS4 and INSR.
  PRKCE/PRKCD inhibits IRS1/IRS2/IRS4 by phosphorylation.
  PRKCE/PRKCD is linked to D-Glucose (relation type not given).
  PDX1 induces expression of INS.
  ABCC8 is linked to ATP (relation type not given).
  ABCC8 acts indirectly on CACNA1A group (CACNA1A, CACNA1B, CACNA1C, CACNA1D, CACNA1E, CACNA1G).
  CACNA1A group is linked to INS via Calcium cation.
  KCNJ11 is linked to ATP and Potassium cation (relation type not given).
  KCNJ11 acts indirectly on CACNA1A group.
  MAFA induces expression of INS.
  SLC2A2 is linked to D-Glucose (relation type not given).
  HK2 group (HK2, HK1, HKDC1, HK3, GCK) is linked to D-Glucose (relation type not given).
  HK2 group acts indirectly on PKM/PKLR/102144419 [PK].
  PKM/PKLR/102144419 [PK] is linked to Pyruvate (relation type not given).

Genes
  CACNA1C (101865175): voltage-dependent L-type calcium channel subunit alpha-1C isoform X4 [K04850]
  PKM (101865678): pyruvate kinase PKM isoform X3 [K00873; EC 2.7.1.40]
  PIK3R1 (101866246): phosphatidylinositol 3-kinase regulatory subunit alpha isoform X2 [K02649]
  CACNA1G (101925139): voltage-dependent T-type calcium channel subunit alpha-1G isoform X1 [K04854]
  CACNA1B (101925455): voltage-dependent N-type calcium channel subunit alpha-1B isoform X1 [K04849]
  PRKCZ (101925905): protein kinase C zeta type isoform X1 [K18952; EC 2.7.11.13]
  SLC2A4 (102114914): solute carrier family 2, facilitated glucose transporter member 4 [K07191]
  PKLR (102116429): pyruvate kinase PKLR isoform X5 [K12406; EC 2.7.1.40]
  MAPK3 (102116996): mitogen-activated protein kinase 3 isoform X1 [K04371; EC 2.7.11.24]
  IRS1 (102117978): insulin receptor substrate 1 [K16172]
  MAPK9 (102118497): mitogen-activated protein kinase 9 isoform X1 [K04440; EC 2.7.11.24]
  ABCC8 (102118880): ATP-binding cassette sub-family C member 8 isoform X1 [K05032]
  KCNJ11 (102120776): ATP-sensitive inward rectifier potassium channel 11 isoform X1 [K05004]
  MAPK10 (102121272): mitogen-activated protein kinase 10 isoform X1 [K04440; EC 2.7.11.24]
  HK2 (102121518): hexokinase-2 isoform X1 [K00844; EC 2.7.1.1]
  SOCS3 (102121569): suppressor of cytokine signaling 3 [K04696]
  IRS2 (102122241): insulin receptor substrate 2 [K07187]
  PIK3CA (102122725): phosphatidylinositol 4,5-bisphosphate 3-kinase catalytic subunit alpha isoform isoform X1 [K00922; EC 2.7.1.153]
  ADIPOQ (102123471): adiponectin isoform X1 [K07296]
  PIK3R2 (102124804): phosphatidylinositol 3-kinase regulatory subunit beta [K02649]
  SOCS2 (102125352): suppressor of cytokine signaling 2 [K04695]
  MAPK8 (102126339): mitogen-activated protein kinase 8 isoform X2 [K04440; EC 2.7.11.24]
  MAFA (102126714): transcription factor MafA [K07595]
  PRKCE (102127282): protein kinase C epsilon type isoform X1 [K18050; EC 2.7.11.13]
  GCK (102127599): hexokinase-4 isoform X2 [K12407; EC 2.7.1.2]
  MTOR (102128371): serine/threonine-protein kinase mTOR isoform X1 [K07203; EC 2.7.11.1]
  IRS4 (102128819): insulin receptor substrate 4 [K17446]
  CACNA1A (102130052): voltage-dependent P/Q-type calcium channel subunit alpha-1A isoform X1 [K04344]
  SLC2A2 (102130700): solute carrier family 2, facilitated glucose transporter member 2 isoform X1 [K07593]
  INS (102133184): insulin [K04526]
  SOCS1 (102135411): suppressor of cytokine signaling 1 [K04694]
  PRKCD (102136158): protein kinase C delta type [K06068; EC 2.7.11.13]
  PIK3R3 (102137291): phosphatidylinositol 3-kinase regulatory subunit gamma isoform X1 [K02649]
  CACNA1E (102137898): voltage-dependent R-type calcium channel subunit alpha-1E isoform X1 [K04852]
  CACNA1D (102138213): voltage-dependent L-type calcium channel subunit alpha-1D isoform X10 [K04851]
  INSR (102139081): insulin receptor isoform X1 [K04527; EC 2.7.10.1]
  TNF (102139631): tumor necrosis factor [K03156]
  PDX1 (102140063): pancreas/duodenum homeobox protein 1 [K07594]
  SOCS4 (102141350): suppressor of cytokine signaling 4 [K04697]
  PIK3CB (102142026): phosphatidylinositol 4,5-bisphosphate 3-kinase catalytic subunit beta isoform [K00922; EC 2.7.1.153]
  PIK3CD (102143464): phosphatidylinositol 4,5-bisphosphate 3-kinase catalytic subunit delta isoform isoform X1 [K00922; EC 2.7.1.153]
  102144419: LOW QUALITY PROTEIN: pyruvate kinase PKM [K00873; EC 2.7.1.40]
  MAPK1 (102145011): mitogen-activated protein kinase 1 [K04371; EC 2.7.11.24]
  HK1 (102145864): hexokinase-1 isoform X2 [K00844; EC 2.7.1.1]
  IKBKB (102146604): inhibitor of nuclear factor kappa-B kinase subunit beta isoform X1 [K07209; EC 2.7.11.10]
  HKDC1 (102147228): hexokinase HKDC1 isoform X1 [K00844; EC 2.7.1.1]
  HK3 (107126374): hexokinase-3 isoform X2 [K00844; EC 2.7.1.1]

Compounds on the reference map, across all species
ATP; Pyruvate; D-Glucose; Calcium cation; Fatty acid; Potassium cation

Diseases
  Type 2 diabetes mellitus (H00409)

Related pathways
  Apoptosis; Insulin signaling pathway; Adipocytokine signaling pathway; Maturity onset diabetes of the young

References
  Stumvoll M et al. Type 2 diabetes: principles of pathogenesis and therapy. Lancet 365:1333-46 (2005) doi:10.1016/S0140-6736(05)61032-X
  Gual P et al. Positive and negative regulation of insulin signaling through IRS-1 phosphorylation. Biochimie 87:99-109 (2005) doi:10.1016/j.biochi.2004.10.019
  Henquin JC. Triggering and amplifying pathways of regulation of insulin secretion by glucose. Diabetes 49:1751-60 (2000) doi:10.2337/diabetes.49.11.1751
  Chandra J et al. Role of apoptosis in pancreatic beta-cell death in diabetes. Diabetes 50 Suppl 1:S44-7 (2001) doi:10.2337/diabetes.50.2007.S44
  Kaneto H et al. Oxidative stress, ER stress, and the JNK pathway in type 2 diabetes. J Mol Med 83:429-39 (2005) doi:10.1007/s00109-005-0640-x
  Sakai K et al. Mitochondrial reactive oxygen species reduce insulin secretion by pancreatic beta-cells. Biochem Biophys Res Commun 300:216-22 (2003) doi:10.1016/S0006-291X(02)02832-2
  Kaneto H et al. Activation of the hexosamine pathway leads to deterioration of pancreatic beta-cell function through the induction of oxidative stress. J Biol Chem 276:31099-104 (2001) doi:10.1074/jbc.M104115200
  Matsuoka T et al. Glycation-dependent, reactive oxygen species-mediated suppression of the insulin gene promoter activity in HIT cells. J Clin Invest 99:144-50 (1997) PMID:9011569
  Sharma A et al. The reduction of insulin gene transcription in HIT-T15 beta cells chronically exposed to high glucose concentration is associated with the loss of RIPE3b1 and STF-1 transcription factor expression. Mol Endocrinol 9:1127-34 (1995) PMID:7491105
  Robertson RP. Chronic oxidative stress as a central mechanism for glucose toxicity in pancreatic islet beta cells in diabetes. J Biol Chem 279:42351-4 (2004) doi:10.1074/jbc.R400019200
  Eto K et al. Role of NADH shuttle system in glucose-induced activation of mitochondrial metabolism and insulin secretion. Science 283:981-5 (1999) PMID:9974390
  Novelli M et al. Metabolic and functional studies on isolated islets in a new rat model of type 2 diabetes. Mol Cell Endocrinol 175:57-66 (2001) doi:10.1016/S0303-7207(01)00400-2
  Yang SN and Berggren PO. Beta-cell CaV channel regulation in physiology and pathophysiology. Am J Physiol Endocrinol Metab 288:E16-28 (2005) doi:10.1152/ajpendo.00042.2004
